Organism: Homo sapiens

Components:
1. NME6 (Nucleoside diphosphate kinase 6, mitochondrial, UniProt O75414)
2. PIGY (Phosphatidylinositol N-acetylglucosaminyltransferase subunit Y, UniProt Q3MUY2)
3. MCAT (Malonyl-CoA-acyl carrier protein transacylase, mitochondrial, UniProt Q8IVS2)
4. RCC1L (RCC1-like G exchanging factor-like protein, UniProt Q96I51)

hu.MAP: huMAP3_07825.1
Evidence: machine learning method evidence used in automatic assertion (ECO:0008004)

Complex: Predicted complex MCAT-NME6-PIGY-RCC1L
Complex Portal accession: CPX-24668